Organism: Paraliobacillus ryukyuensis. Proteins placed by automatic annotation (unreviewed entries).

Sub-pathway: S-methyl-5-thio-alpha-D-ribose 1-phosphate from S-methyl-5'-thioadenosine (hydrolase route)
Step 1 of 2: adenosylhomocysteine nucleosidase (EC 3.2.2.9); methylthioadenosine nucleosidase (EC 3.2.2.16). Genes: mtnN (DES48_10149, A0A366EHX7)
  S-methyl-5'-thioadenosine + H2O = 5-(methylsulfanyl)-D-ribose + adenine [RHEA:13617]
  5'-deoxyadenosine + H2O = 5-deoxy-D-ribose + adenine [RHEA:29859]
  S-adenosyl-L-homocysteine + H2O = S-(5-deoxy-D-ribos-5-yl)-L-homocysteine + adenine [RHEA:17805]

Pathway: L-methionine biosynthesis via salvage pathway (amino-acid biosynthesis) in Paraliobacillus ryukyuensis.
